Organism: Haloferax mediterranei ATCC 33500. Proteins placed by automatic annotation (unreviewed entries).

Other members. Genes: C439_15169 (I3R7Z6), C439_17508 (I3RBD8)

Pathway: poly-(R)-3-hydroxybutanoate biosynthesis (biopolymer metabolism) in Haloferax mediterranei ATCC 33500.
